Organism: Modestobacter italicus. Proteins placed by automatic annotation (unreviewed entries).

Sub-pathway: 4-amino-2-methyl-5-diphosphomethylpyrimidine from 5-amino-1-(5-phospho-D-ribosyl)imidazole
Step 2 of 3: hydroxymethylpyrimidine kinase (EC 2.7.1.49); phosphooxymethylpyrimidine kinase (EC 2.7.4.7). Genes: thiD (MODMU_5556, I4F5L1)
  4-amino-5-hydroxymethyl-2-methylpyrimidine + ATP = 4-amino-2-methyl-5-(phosphooxymethyl)pyrimidine + ADP + H(+) [RHEA:23096]
  4-amino-2-methyl-5-(phosphooxymethyl)pyrimidine + ATP = 4-amino-2-methyl-5-(diphosphooxymethyl)pyrimidine + ADP [RHEA:19893]

Sub-pathway: 4-methyl-5-(2-phosphoethyl)-thiazole from 5-(2-hydroxyethyl)-4-methylthiazole
Step 1 of 1: hydroxyethylthiazole kinase (EC 2.7.1.50). Genes: thiM (MODMU_5554, I4F5K9)
  5-(2-hydroxyethyl)-4-methylthiazole + ATP = 4-methyl-5-(2-phosphooxyethyl)-thiazole + ADP + H(+) [RHEA:24212]

Sub-pathway: thiamine phosphate from 4-amino-2-methyl-5-diphosphomethylpyrimidine and 4-methyl-5-(2-phosphoethyl)-thiazole
Step 1 of 1: thiamine phosphate synthase (EC 2.5.1.3). Genes: thiE (MODMU_5555, I4F5L0)
  2-(2-carboxy-4-methylthiazol-5-yl)ethyl phosphate + 4-amino-2-methyl-5-(diphosphooxymethyl)pyrimidine + 2 H(+) = thiamine phosphate + CO2 + diphosphate [RHEA:47848]
  2-[(2R,5Z)-2-carboxy-4-methylthiazol-5(2H)-ylidene]ethyl phosphate + 4-amino-2-methyl-5-(diphosphooxymethyl)pyrimidine + 2 H(+) = thiamine phosphate + CO2 + diphosphate [RHEA:47844]
  4-methyl-5-(2-phosphooxyethyl)-thiazole + 4-amino-2-methyl-5-(diphosphooxymethyl)pyrimidine + H(+) = thiamine phosphate + diphosphate [RHEA:22328]

Sub-pathway: thiamine diphosphate from thiamine phosphate
Step 1 of 1: thiamine-phosphate kinase (EC 2.7.4.16). Genes: thiL (MODMU_4449, I4F2H0)
  thiamine phosphate + ATP = thiamine diphosphate + ADP [RHEA:15913]

Pathway: thiamine diphosphate biosynthesis (cofactor biosynthesis) in Modestobacter italicus.
